Cell wall polysaccharide biosynthesis in Mycobacterium pseudokansasii

Class: Cell wall biogenesis. Proteins placed by automatic annotation (unreviewed entries).

Other members. Genes: aftA (LAUMK142_05619, A0A498R147)
